A KEGG organism pathway
Organism: Cellulomonas fimi (Prokaryotes > Bacteria > Actinomycetota > Cellulomonas)
Projected from a reference pathway through KEGG orthologs, so not all of it need apply to this organism.

[Genes]
- Celf_3387: endonuclease III [K10773; EC 3.2.2.-, 4.2.99.18]
- Celf_0631: uracil-DNA glycosylase [K03648; EC 3.2.2.27]
- Celf_3513: HhH-GPD family protein [K03575; EC 3.2.2.31]
- Celf_1670: DNA-3-methyladenine glycosylase [K03652; EC 3.2.2.21]
- Celf_1526: DNA-formamidopyrimidine glycosylase [K10563; EC 3.2.2.23, 4.2.99.18]
- Celf_2436: formamidopyrimidine-DNA glycosylase [K10563; EC 3.2.2.23, 4.2.99.18]
- Celf_1563: Formamidopyrimidine-DNA glycosylase catalytic domain protein [K05522; EC 3.2.2.-, 4.2.99.18]
- Celf_3459: DNA glycosylase/AP lyase, H2TH DNA-binding protein [K05522; EC 3.2.2.-, 4.2.99.18]
- Celf_1234: HhH-GPD family protein [K13529; EC 3.2.2.21]
- Celf_3718: DNA-3-methyladenine glycosylase I [K01246; EC 3.2.2.20]
- Celf_3534: phage SPO1 DNA polymerase-related protein [K21929; EC 3.2.2.27]
- Celf_3694: Uracil-DNA glycosylase superfamily [K21929; EC 3.2.2.27]
- Celf_1138: exodeoxyribonuclease III Xth [K01142; EC 3.1.11.2]
- Celf_3528: exodeoxyribonuclease III Xth [K01142; EC 3.1.11.2]
- Celf_2108: Xylose isomerase domain-containing protein TIM barrel [K01151; EC 3.1.21.2]
- Celf_1839: DNA polymerase I [K02335; EC 2.7.7.7]
- Celf_2751: DNA ligase, NAD-dependent [K01972; EC 6.5.1.2]

Name of this pathway: Base excision repair - Cellulomonas fimi
KEGG pathway cfi03410
Class: Genetic Information Processing > Replication and repair
